KBase model GCF_000211855.2: Citric Acid Cycle
Organism: Lacinutrix sp. 5H-3-7-4
3 reactions and 3 genes.
The model file names no subsystems; reactions are grouped by the subsystem or pathway that their identifiers have in BiGG, VMH, KEGG or MetaCyc, so a group may be only a fragment of its pathway.

reaction | equation | compartment | EC | gene rule | PMID
rxn08528_c0: fumarate reductase | Fumarate + 2-Demethylmenaquinol 8 <-> Succinate + 2-Demethylmenaquinone 8 | cytosol | 1.3.99.1 | LACAL_RS06040 or (LACAL_RS06040 and LACAL_RS06045) | -
rxn08527_c0: fumarate reductase | Fumarate + Menaquinol 8 <-> Succinate + Menaquinone 8 | cytosol | 1.3.99.1 | LACAL_RS06040 or (LACAL_RS06040 and LACAL_RS06045) | -
rxn08901_c0: Malate dehydrogenase (menaquinone 8 as acceptor) | L-Malate + Menaquinone 8 -> Oxaloacetate + Menaquinol 8 | cytosol | 1.1.99.16 | LACAL_RS14670 | -

Genes: LACAL_RS06040, LACAL_RS06045, LACAL_RS14670